IMP biosynthesis via de novo pathway in Martinezella lusitana

Class: Purine metabolism. Proteins placed by automatic annotation (unreviewed entries).

Sub-pathway: IMP from 5-formamido-1-(5-phospho-D-ribosyl)imidazole-4-carboxamide
Step 1 of 1: IMP cyclohydrolase (EC 3.5.4.10); phosphoribosylaminoimidazolecarboxamide formyltransferase (EC 2.1.2.3). Genes: purH (GA0061101_10283, A0A1C3UBX2), purH (GR212_14955, A0A6L9U9U9), purH (GGD46_002926, A0A7X0IRZ5)
  IMP + H2O = 5-formamido-1-(5-phospho-D-ribosyl)imidazole-4-carboxamide [RHEA:18445]
  (6R)-10-formyltetrahydrofolate + 5-amino-1-(5-phospho-beta-D-ribosyl)imidazole-4-carboxamide = 5-formamido-1-(5-phospho-D-ribosyl)imidazole-4-carboxamide + (6S)-5,6,7,8-tetrahydrofolate [RHEA:22192]

Sub-pathway: N(1)-(5-phospho-D-ribosyl)glycinamide from 5-phospho-alpha-D-ribose 1-diphosphate
Step 1 of 2: amidophosphoribosyltransferase (EC 2.4.2.14). Genes: purF (GA0061101_101156, A0A1C3TXM0), purF (GR212_09795, A0A6L9U2X4), purF (GGD46_000511, A0A7X0IMK9)
  5-phospho-beta-D-ribosylamine + L-glutamate + diphosphate = 5-phospho-alpha-D-ribose 1-diphosphate + L-glutamine + H2O [RHEA:14905]
Step 2 of 2: phosphoribosylamine--glycine ligase (EC 6.3.4.13). Genes: purD (GA0061101_101505, A0A1C3U4V4), purD (GR212_00595, A0A6L9TXK1), purD (GGD46_000168, A0A7X0IL10)
  5-phospho-beta-D-ribosylamine + glycine + ATP = N(1)-(5-phospho-beta-D-ribosyl)glycinamide + ADP + phosphate + H(+) [RHEA:17453]

Sub-pathway: N(2)-formyl-N(1)-(5-phospho-D-ribosyl)glycinamide from N(1)-(5-phospho-D-ribosyl)glycinamide (10-formyl THF route)
Step 1 of 1: phosphoribosylglycinamide formyltransferase 1 (EC 2.1.2.2). Genes: purN (GA0061101_10198, A0A1C3TWG9), purN (GR212_09525, A0A6L9U1I2), purN (GGD46_000565, A0A7X0MA24)
  N(1)-(5-phospho-beta-D-ribosyl)glycinamide + (6R)-10-formyltetrahydrofolate = N(2)-formyl-N(1)-(5-phospho-beta-D-ribosyl)glycinamide + (6S)-5,6,7,8-tetrahydrofolate + H(+) [RHEA:15053]

Sub-pathway: 5-amino-1-(5-phospho-D-ribosyl)imidazole from N(2)-formyl-N(1)-(5-phospho-D-ribosyl)glycinamide
Step 1 of 2: phosphoribosylformylglycinamidine synthase (EC 6.3.5.3). Genes: purL (GA0061101_105439, A0A1C3VKH1), purS (GA0061101_105431, A0A1C3VKT2), purL (GR212_26105, A0A6L9UAV2), purL (GGD46_002528, A0A7X0IR92), purS (GGD46_002536, A0A7X0MCC4)
  N(2)-formyl-N(1)-(5-phospho-beta-D-ribosyl)glycinamide + L-glutamine + ATP + H2O = 2-formamido-N(1)-(5-O-phospho-beta-D-ribosyl)acetamidine + L-glutamate + ADP + phosphate + H(+) [RHEA:17129]
Step 1 of 2: phosphoribosylformylglycinamidine synthase (EC 6.3.5.3); glutaminase (EC 3.5.1.2). Genes: purQ (GA0061101_105433, A0A1C3VKV2), purQ (GR212_26135, A0A6L9UCJ6), purQ (GGD46_002534, A0A7X0IQE5)
  N(2)-formyl-N(1)-(5-phospho-beta-D-ribosyl)glycinamide + L-glutamine + ATP + H2O = 2-formamido-N(1)-(5-O-phospho-beta-D-ribosyl)acetamidine + L-glutamate + ADP + phosphate + H(+) [RHEA:17129]
  L-glutamine + H2O = L-glutamate + NH4(+) [RHEA:15889]
Step 2 of 2: phosphoribosylformylglycinamidine cyclo-ligase (EC 6.3.3.1). Genes: purM (GA0061101_10197, A0A1C3TWM7), purM (GR212_09520, A0A6L9U3J7), purM (GGD46_000566, A0A7X0MBW7)
  2-formamido-N(1)-(5-O-phospho-beta-D-ribosyl)acetamidine + ATP = 5-amino-1-(5-phospho-beta-D-ribosyl)imidazole + ADP + phosphate + H(+) [RHEA:23032]

Sub-pathway: 5-amino-1-(5-phospho-D-ribosyl)imidazole-4-carboxylate from 5-amino-1-(5-phospho-D-ribosyl)imidazole (N5-CAIR route)
Step 1 of 2: 5-(carboxyamino)imidazole ribonucleotide synthase (EC 6.3.4.18). Genes: purK (GA0061101_103370, A0A1C3UUQ0), purK (GR212_11585, A0A6L9U4H5), purK (GGD46_001146, A0A7X0MCG1)
  5-amino-1-(5-phospho-beta-D-ribosyl)imidazole + hydrogencarbonate + ATP = 5-carboxyamino-1-(5-phospho-D-ribosyl)imidazole + ADP + phosphate + 2 H(+) [RHEA:19317]
Step 2 of 2: 5-(carboxyamino)imidazole ribonucleotide mutase (EC 5.4.99.18). Genes: purE (GA0061101_103369, A0A1C3UUQ8), purE (GR212_11580, A0A6L9U2Z9), purE (GGD46_001147, A0A7X0IMV0)
  5-carboxyamino-1-(5-phospho-D-ribosyl)imidazole + H(+) = 5-amino-1-(5-phospho-D-ribosyl)imidazole-4-carboxylate [RHEA:13193]

Sub-pathway: 5-amino-1-(5-phospho-D-ribosyl)imidazole-4-carboxamide from 5-amino-1-(5-phospho-D-ribosyl)imidazole-4-carboxylate
Step 1 of 2: phosphoribosylaminoimidazolesuccinocarboxamide synthase (EC 6.3.2.6). Genes: purC (GA0061101_105430, A0A1C3VKF7), purC (GA0061101_1246, A0A1C3X3D4), purC (GR212_26145, A0A6L9UCH4), purC (GR212_28395, A0A6L9UFU9), purC (GGD46_002537, A0A7X0MBY3), purC (GGD46_005376, A0A7X0MGD2)
  5-amino-1-(5-phospho-D-ribosyl)imidazole-4-carboxylate + L-aspartate + ATP = (2S)-2-[5-amino-1-(5-phospho-beta-D-ribosyl)imidazole-4-carboxamido]succinate + ADP + phosphate + 2 H(+) [RHEA:22628]
Step 2 of 2: adenylosuccinate lyase (EC 4.3.2.2). Genes: GA0061101_105426 (A0A1C3VJY9)
  N(6)-(1,2-dicarboxyethyl)-AMP = fumarate + AMP [RHEA:16853]
  (2S)-2-[5-amino-1-(5-phospho-beta-D-ribosyl)imidazole-4-carboxamido]succinate = 5-amino-1-(5-phospho-beta-D-ribosyl)imidazole-4-carboxamide + fumarate [RHEA:23920]
Step 2 of 2: adenylosuccinate lyase (EC 4.3.2.2). Genes: GR212_26165 (A0A6L9UAJ6), GGD46_002541 (A0A7X0IQF5)
  (2S)-2-[5-amino-1-(5-phospho-beta-D-ribosyl)imidazole-4-carboxamido]succinate = 5-amino-1-(5-phospho-beta-D-ribosyl)imidazole-4-carboxamide + fumarate [RHEA:23920]
  N(6)-(1,2-dicarboxyethyl)-AMP = fumarate + AMP [RHEA:16853]

Sub-pathway: formate from 10-formyl-5,6,7,8-tetrahydrofolate
Step 1 of 1: formyltetrahydrofolate deformylase (EC 3.5.1.10). Genes: purU (GA0061101_1181, A0A1C3WVC5), purU (GA0061101_12020, A0A1C3WY56), purU (GR212_03455, A0A6L9U300)
  (6R)-10-formyltetrahydrofolate + H2O = (6S)-5,6,7,8-tetrahydrofolate + formate + H(+) [RHEA:19833]

Not placed at a step:
Other members. Genes: purS (GR212_26140, A0A6L9UGK0)
